L-arginine degradation via AST pathway in Massilia horti

Class: Amino-acid degradation. Proteins placed by automatic annotation (unreviewed entries).

Sub-pathway: L-glutamate and succinate from L-arginine
Step 2 of 5: N-succinylarginine dihydrolase (EC 3.5.3.23). Genes: astB (E4O92_05500, A0A4Y9T7X2)
  N(2)-succinyl-L-arginine + 2 H2O + 2 H(+) = N(2)-succinyl-L-ornithine + 2 NH4(+) + CO2 [RHEA:19533]
Step 4 of 5: succinylglutamate-semialdehyde dehydrogenase (EC 1.2.1.71). Genes: astD (E4O92_05505, A0A4Y9T5M1)
  N-succinyl-L-glutamate 5-semialdehyde + NAD(+) + H2O = N-succinyl-L-glutamate + NADH + 2 H(+) [RHEA:10812]
Step 5 of 5: succinylglutamate desuccinylase (EC 3.5.1.96). Genes: astE (E4O92_05490, A0A4Y9T6T9)
  N-succinyl-L-glutamate + H2O = L-glutamate + succinate [RHEA:15169]
